Organism: Setaria viridis
Source: MapMan bin assignment (PLAZA 5.0)

Genes assigned to this bin (7):
- Sevir.8G082700
- LOC140223600 (alpha-L-arabinofuranosidase 1-like)
- LOC117833120 (alpha-L-arabinofuranosidase 1)
- LOC117863455 (alpha-L-arabinofuranosidase 1)
- LOC117864447 (alpha-L-arabinofuranosidase 1)
- LOC117843949 (alpha-L-arabinofuranosidase 1)
- LOC117838112 (alpha-L-arabinofuranosidase 1)

MapMan bin: Cell wall organisation > pectin > rhamnogalacturonan I > modification and degradation > alpha-L-arabinofuranosidase activities > bifunctional alpha-L-arabinofuranosidase and beta-D-xylosidase (ASD)
Identifier: 21.3.2.2.4.1
Parent bin: Cell wall organisation > pectin > rhamnogalacturonan I > modification and degradation > alpha-L-arabinofuranosidase activities
